Pathway: Tyrosine metabolism - Eggerthella sp. YY7918
KEGG pathway eyy00350
Organism: Eggerthella sp. YY7918 (Prokaryotes > Bacteria > Actinomycetota > Eggerthella)
Projected from a reference pathway through KEGG orthologs, so not all of it need apply to this organism.
Class: Metabolism > Amino acid metabolism

Reactions
  L-Tyrosine <=> 3-(4-Hydroxyphenyl)pyruvate. L-Tyrosine + 2-Oxoglutarate <=> 3-(4-Hydroxyphenyl)pyruvate + L-Glutamate (R00734, EC 2.6.1.1, 2.6.1.9). Catalysed by histidinol-phosphate aminotransferase: HisC (EGYY_20070); aspartate aminotransferase: EGYY_02660.

Compounds on the reference map, across all species
Pyruvate; Succinate; L-Tyrosine; Fumarate; Phenol; Acetoacetate; Succinate semialdehyde; 3,4-Dihydroxy-L-phenylalanine; Tyramine; Hydroquinone; Homogentisate; L-Noradrenaline; 2,5-Dihydroxybenzoate; 4-Hydroxyphenylacetate; L-Adrenaline; 4-Coumarate; Dopaquinone; 4-Maleylacetoacetate; 3,5-Diiodo-L-tyrosine; 4-Fumarylacetoacetate; 3,4-Dihydroxyphenylacetate; 3-(4-Hydroxyphenyl)pyruvate; Maleic acid; L-Dopachrome; Thyroxine; Rosmarinate; Maleylpyruvate; N-Methyltyramine; Triiodothyronine; 3-Fumarylpyruvate; 3-Iodo-L-tyrosine; 2-Oxohept-3-enedioate; 4-Chlorophenylacetate; Dopamine; 4-Hydroxyphenylacetaldehyde; (R)-3-(4-Hydroxyphenyl)lactate; 3,4-Dihydroxyphenylacetaldehyde; 3-(3,4-Dihydroxyphenyl)pyruvate; 5-Carboxy-2-oxohept-3-enedioate; 5,6-Dihydroxyindole-2-carboxylate; 5-Carboxymethyl-2-hydroxymuconate; 3-Amino-3-(4-hydroxyphenyl)propanoate; 2-Hydroxy-5-carboxymethylmuconate semialdehyde; 4-(L-Alanin-3-yl)-2-hydroxy-cis,cis-muconate 6-semialdehyde; 5-(L-Alanin-3-yl)-2-hydroxy-cis,cis-muconate 6-semialdehyde; 4-Hydroxyphenylacetyl-CoA; 2-Hydroxy-3-(4-hydroxyphenyl)propenoate; 3,4-Dihydroxyphenylethyleneglycol; 3,4-Dihydroxymandelaldehyde; 5,6-Dihydroxyindole; Indole-5,6-quinone; 3,4-Dihydroxymandelate; 3-Methoxy-4-hydroxyphenylacetaldehyde; Homovanillate; 3-Methoxy-4-hydroxyphenylglycolaldehyde; 3-Methoxy-4-hydroxymandelate; Gentisate aldehyde; 3-Methoxytyramine; L-Metanephrine; L-Normetanephrine; 3-Hydroxyphenylacetate; 3-Methoxy-4-hydroxyphenylethyleneglycol; 4-Hydroxyphenylacetylglutamic acid; p-Hydroxyphenylacetylglycine; 2-Hydroxyhepta-2,4-dienedioate; 2-Carboxy-2,3-dihydro-5,6-dihydroxyindole; 4-Hydroxyphenylethanol; Salidroside; Stizolobate; Stizolobinate; Hordenine; 2,4-Dihydroxyhept-2-enedioate; 3,4-Dihydroxyphenylpropanoate; Cysteinyldopa; Phaeomelanin; Eumelanin; 5,6-Indolequinone-2-carboxylic acid; (R)-3-(3,4-Dihydroxyphenyl)lactate

Related pathways
  Citrate cycle (TCA cycle); Phenylalanine metabolism; Phenylalanine, tyrosine and tryptophan biosynthesis; Pyruvate metabolism; Butanoate metabolism
